MapMan bin: Lipid metabolism > fatty acid biosynthesis > endoplasmic reticulum-localized fatty acid elongase (FAE) system > very long chain fatty acid elongation > catalytic protein (CER2)
Species: Schrenkiella parvula
Database: MapMan bin assignment (PLAZA 5.0)
Identifier: 5.1.6.2.1
Parent bin: Lipid metabolism > fatty acid biosynthesis > endoplasmic reticulum-localized fatty acid elongase (FAE) system > very long chain fatty acid elongation

Genes assigned to this bin (4):
Sp3g21570, Sp3g21560, Sp7g11670, Sp7g22500
